Regulon: Pavir.2NG467400 targets (part 2 of 3)
Species: Panicum virgatum
Database: PlantRegMap
Method: promoter motif matches that lie in conserved elements or pass the FunTFBS conservation filter

Targets with a motif in a conserved element, continued:
Pavir.2NG059800, Pavir.2NG060000, Pavir.2NG061200, Pavir.2NG062300, Pavir.2NG062800, Pavir.2NG065800, Pavir.2NG070900, Pavir.2NG075000, Pavir.2NG076000, Pavir.2NG076200, Pavir.2NG076300, Pavir.2NG077300, Pavir.2NG081400, Pavir.2NG085500, Pavir.2NG087900, Pavir.2NG088600, Pavir.2NG090600, Pavir.2NG093600, Pavir.2NG099000, Pavir.2NG099500, Pavir.2NG101700, Pavir.2NG102200, Pavir.2NG108100, Pavir.2NG111700, Pavir.2NG112700,
Pavir.2NG113600, Pavir.2NG116000, Pavir.2NG118800, Pavir.2NG119600, Pavir.2NG122400, Pavir.2NG124100, Pavir.2NG125500, Pavir.2NG126100, Pavir.2NG132300, Pavir.2NG142300, Pavir.2NG161300, Pavir.2NG164600, Pavir.2NG165300, Pavir.2NG168500, Pavir.2NG176600, Pavir.2NG183600, Pavir.2NG189100, Pavir.2NG197400, Pavir.2NG198200, Pavir.2NG199400, Pavir.2NG199500, Pavir.2NG199600, Pavir.2NG199800, Pavir.2NG200400, Pavir.2NG201900,
Pavir.2NG207400, Pavir.2NG211300, Pavir.2NG237000, Pavir.2NG240100, Pavir.2NG244100, Pavir.2NG248000, Pavir.2NG262900, Pavir.2NG264800, Pavir.2NG276800, Pavir.2NG278300, Pavir.2NG284100, Pavir.2NG285800, Pavir.2NG289800, Pavir.2NG292200, Pavir.2NG294200, Pavir.2NG295100, Pavir.2NG298100, Pavir.2NG304700, Pavir.2NG307100, Pavir.2NG307300, Pavir.2NG315800, Pavir.2NG319100, Pavir.2NG321800, Pavir.2NG327300, Pavir.2NG332100,
Pavir.2NG333800, Pavir.2NG338900, Pavir.2NG342100, Pavir.2NG345000, Pavir.2NG346700, Pavir.2NG348200, Pavir.2NG348300, Pavir.2NG352700, Pavir.2NG354400, Pavir.2NG359900, Pavir.2NG360900, Pavir.2NG369000, Pavir.2NG370900, Pavir.2NG372300, Pavir.2NG384900, Pavir.2NG385000, Pavir.2NG387400, Pavir.2NG389000, Pavir.2NG391300, Pavir.2NG391500, Pavir.2NG391600, Pavir.2NG391700, Pavir.2NG391800, Pavir.2NG392100, Pavir.2NG393800,
Pavir.2NG395800, Pavir.2NG395900, Pavir.2NG398600, Pavir.2NG399600, Pavir.2NG399700, Pavir.2NG400100, Pavir.2NG410000, Pavir.2NG411800, Pavir.2NG412700, Pavir.2NG417900, Pavir.2NG418000, Pavir.2NG419900, Pavir.2NG426100, Pavir.2NG429400, Pavir.2NG429800, Pavir.2NG431800, Pavir.2NG433000, Pavir.2NG434200, Pavir.2NG438200, Pavir.2NG438400, Pavir.2NG442900, Pavir.2NG444700, Pavir.2NG444800, Pavir.2NG446000, Pavir.2NG447600,
Pavir.2NG448500, Pavir.2NG449200, Pavir.2NG450500, Pavir.2NG451200, Pavir.2NG452800, Pavir.2NG458800, Pavir.2NG459600, Pavir.2NG462400, Pavir.2NG463000, Pavir.2NG470500, Pavir.2NG475500, Pavir.2NG477600, Pavir.2NG482000, Pavir.2NG482100, Pavir.2NG482500, Pavir.2NG483800, Pavir.2NG483900, Pavir.2NG485700, Pavir.2NG488100, Pavir.2NG488300, Pavir.2NG488400, Pavir.2NG489000, Pavir.2NG489400, Pavir.2NG489600, Pavir.2NG490200,
Pavir.2NG490400, Pavir.2NG493200, Pavir.2NG494900, Pavir.2NG500600, Pavir.2NG504800, Pavir.2NG509800, Pavir.2NG511100, Pavir.2NG511400, Pavir.2NG512000, Pavir.2NG517200, Pavir.2NG520500, Pavir.2NG520600, Pavir.2NG523700, Pavir.2NG531600, Pavir.2NG533400, Pavir.2NG535900, Pavir.2NG542700, Pavir.2NG543000, Pavir.2NG543100, Pavir.2NG543400, Pavir.2NG543700, Pavir.2NG544700, Pavir.2NG545100, Pavir.2NG545200, Pavir.2NG547500,
Pavir.2NG548800, Pavir.2NG548900, Pavir.2NG550600, Pavir.2NG551600, Pavir.2NG551900, Pavir.2NG552700, Pavir.2NG552800, Pavir.2NG554200, Pavir.2NG556100, Pavir.2NG561100, Pavir.2NG563200, Pavir.2NG567800, Pavir.2NG567900, Pavir.2NG569300, Pavir.2NG571200, Pavir.2NG576000, Pavir.2NG577400, Pavir.2NG578700, Pavir.2NG579700, Pavir.2NG582600, Pavir.2NG583000, Pavir.2NG585500, Pavir.2NG587000, Pavir.2NG588300, Pavir.2NG588900,
Pavir.2NG590900, Pavir.2NG593100, Pavir.2NG593800, Pavir.2NG595000, Pavir.2NG595500, Pavir.2NG598600, Pavir.2NG601800, Pavir.2NG603500, Pavir.2NG606700, Pavir.2NG608600, Pavir.2NG611200, Pavir.2NG613400, Pavir.2NG618800, Pavir.2NG619100, Pavir.2NG619200, Pavir.2NG619700, Pavir.2NG622000, Pavir.2NG622100, Pavir.2NG622200, Pavir.2NG622300, Pavir.2NG626800, Pavir.2NG627300, Pavir.2NG630700, Pavir.2NG634600, Pavir.2NG635700,
Pavir.2NG636800, Pavir.2NG638700, Pavir.2NG639400, Pavir.2NG640800, Pavir.2NG642400, Pavir.2NG643100, Pavir.2NG646200, Pavir.2NG647400, Pavir.3KG001700, Pavir.3KG005000, Pavir.3KG006000, Pavir.3KG009600, Pavir.3KG011100, Pavir.3KG017500, Pavir.3KG019600, Pavir.3KG019900, Pavir.3KG022300, Pavir.3KG022900, Pavir.3KG027800, Pavir.3KG034700, Pavir.3KG048600, Pavir.3KG048800, Pavir.3KG050100, Pavir.3KG051100, Pavir.3KG051800,
Pavir.3KG053200, Pavir.3KG055200, Pavir.3KG055300, Pavir.3KG056600, Pavir.3KG059800, Pavir.3KG060000, Pavir.3KG060100, Pavir.3KG065100, Pavir.3KG066000, Pavir.3KG074100, Pavir.3KG078300, Pavir.3KG078900, Pavir.3KG079800, Pavir.3KG080200, Pavir.3KG084000, Pavir.3KG088700, Pavir.3KG090100, Pavir.3KG093400, Pavir.3KG096200, Pavir.3KG100400, Pavir.3KG101100, Pavir.3KG101200, Pavir.3KG103500, Pavir.3KG103900, Pavir.3KG104000,
Pavir.3KG104300, Pavir.3KG105500, Pavir.3KG105600, Pavir.3KG105800, Pavir.3KG111100, Pavir.3KG114200, Pavir.3KG114700, Pavir.3KG120900, Pavir.3KG122100, Pavir.3KG124100, Pavir.3KG132000, Pavir.3KG132500, Pavir.3KG142800, Pavir.3KG145400, Pavir.3KG145500, Pavir.3KG148200, Pavir.3KG151100, Pavir.3KG155600, Pavir.3KG156800, Pavir.3KG156900, Pavir.3KG157000, Pavir.3KG160000, Pavir.3KG163900, Pavir.3KG169400, Pavir.3KG170300,
Pavir.3KG171500, Pavir.3KG172200, Pavir.3KG172300, Pavir.3KG175800, Pavir.3KG177100, Pavir.3KG178900, Pavir.3KG181900, Pavir.3KG182000, Pavir.3KG182100, Pavir.3KG182300, Pavir.3KG187200, Pavir.3KG189000, Pavir.3KG189800, Pavir.3KG190400, Pavir.3KG192800, Pavir.3KG192900, Pavir.3KG194900, Pavir.3KG207900, Pavir.3KG209800, Pavir.3KG213800, Pavir.3KG214800, Pavir.3KG244600, Pavir.3KG245500, Pavir.3KG253600, Pavir.3KG253700,
Pavir.3KG255800, Pavir.3KG256500, Pavir.3KG258000, Pavir.3KG263100, Pavir.3KG271100, Pavir.3KG274800, Pavir.3KG282200, Pavir.3KG282300, Pavir.3KG289200, Pavir.3KG289300, Pavir.3KG290700, Pavir.3KG290800, Pavir.3KG294000, Pavir.3KG294300, Pavir.3KG294700, Pavir.3KG294800, Pavir.3KG295900, Pavir.3KG296000, Pavir.3KG296300, Pavir.3KG296400, Pavir.3KG298100, Pavir.3KG299200, Pavir.3KG300900, Pavir.3KG301700, Pavir.3KG301800,
Pavir.3KG305300, Pavir.3KG307800, Pavir.3KG307900, Pavir.3KG308500, Pavir.3KG310500, Pavir.3KG311000, Pavir.3KG311500, Pavir.3KG312700, Pavir.3KG317400, Pavir.3KG321100, Pavir.3KG321200, Pavir.3KG322900, Pavir.3KG324000, Pavir.3KG324100, Pavir.3KG330400, Pavir.3KG331600, Pavir.3KG336100, Pavir.3KG337200, Pavir.3KG338100, Pavir.3KG338700, Pavir.3KG340400, Pavir.3KG340500, Pavir.3KG343300, Pavir.3KG344900, Pavir.3KG355500,
Pavir.3KG357000, Pavir.3KG357100, Pavir.3KG361200, Pavir.3KG362000, Pavir.3KG364300, Pavir.3KG366300, Pavir.3KG366600, Pavir.3KG367400, Pavir.3KG373000, Pavir.3KG383700, Pavir.3KG394000, Pavir.3KG397400, Pavir.3KG397900, Pavir.3KG399700, Pavir.3KG401700, Pavir.3KG404300, Pavir.3KG404700, Pavir.3KG405200, Pavir.3KG405900, Pavir.3KG408300, Pavir.3KG411300, Pavir.3KG416000, Pavir.3KG424900, Pavir.3KG425000, Pavir.3KG430300,
Pavir.3KG430400, Pavir.3KG430800, Pavir.3KG430900, Pavir.3KG434600, Pavir.3KG435500, Pavir.3KG442900, Pavir.3KG443300, Pavir.3KG443400, Pavir.3KG445000, Pavir.3KG445800, Pavir.3KG446800, Pavir.3KG448300, Pavir.3KG448400, Pavir.3KG452300, Pavir.3KG453000, Pavir.3KG453100, Pavir.3KG456000, Pavir.3KG457800, Pavir.3KG457900, Pavir.3KG458600, Pavir.3KG460300, Pavir.3KG461800, Pavir.3KG462800, Pavir.3KG468900, Pavir.3KG476500,
Pavir.3KG477100, Pavir.3KG477200, Pavir.3KG483100, Pavir.3KG486600, Pavir.3KG487700, Pavir.3KG490200, Pavir.3KG493200, Pavir.3KG496500, Pavir.3KG499800, Pavir.3KG504700, Pavir.3KG507000, Pavir.3KG507100, Pavir.3KG513200, Pavir.3KG513800, Pavir.3KG514200, Pavir.3KG514800, Pavir.3KG524100, Pavir.3KG524800, Pavir.3KG525200, Pavir.3KG525300, Pavir.3KG525700, Pavir.3KG528300, Pavir.3KG529900, Pavir.3KG532900, Pavir.3KG535500,
Pavir.3KG537500, Pavir.3KG537700, Pavir.3KG537800, Pavir.3KG539900, Pavir.3KG541700, Pavir.3KG543000, Pavir.3KG543400, Pavir.3KG543500, Pavir.3KG544100, Pavir.3KG546800, Pavir.3KG548600, Pavir.3KG548900, Pavir.3KG549100, Pavir.3KG549600, Pavir.3KG551900, Pavir.3KG552100, Pavir.3KG554200, Pavir.3KG557400, Pavir.3KG559500, Pavir.3KG559600, Pavir.3KG566400, Pavir.3KG571600, Pavir.3KG571700, Pavir.3NG002000, Pavir.3NG005800,
Pavir.3NG006500, Pavir.3NG009600, Pavir.3NG021000, Pavir.3NG023200, Pavir.3NG023300, Pavir.3NG026800, Pavir.3NG034800, Pavir.3NG045800, Pavir.3NG046100, Pavir.3NG047900, Pavir.3NG054300, Pavir.3NG054400, Pavir.3NG059300, Pavir.3NG061400, Pavir.3NG065200, Pavir.3NG067200, Pavir.3NG068300, Pavir.3NG071500, Pavir.3NG072700, Pavir.3NG073400, Pavir.3NG074300, Pavir.3NG077200, Pavir.3NG078000, Pavir.3NG079900, Pavir.3NG081500,
Pavir.3NG083000, Pavir.3NG084500, Pavir.3NG098300, Pavir.3NG100500, Pavir.3NG116800, Pavir.3NG117600, Pavir.3NG128500, Pavir.3NG131600, Pavir.3NG138200, Pavir.3NG138900, Pavir.3NG141500, Pavir.3NG142700, Pavir.3NG146100, Pavir.3NG150600, Pavir.3NG153300, Pavir.3NG163400, Pavir.3NG176100, Pavir.3NG176800, Pavir.3NG185400, Pavir.3NG185500, Pavir.3NG186100, Pavir.3NG187000, Pavir.3NG190500, Pavir.3NG195000, Pavir.3NG202800,
Pavir.3NG206000, Pavir.3NG212300, Pavir.3NG216200, Pavir.3NG222200, Pavir.3NG222800, Pavir.3NG222900, Pavir.3NG223900, Pavir.3NG226500, Pavir.3NG226600, Pavir.3NG228700, Pavir.3NG233100, Pavir.3NG234100, Pavir.3NG234700, Pavir.3NG240700, Pavir.3NG244400, Pavir.3NG255100, Pavir.3NG255700, Pavir.3NG261800, Pavir.3NG262000, Pavir.3NG273000, Pavir.3NG276500, Pavir.3NG277000, Pavir.3NG282700, Pavir.3NG283100, Pavir.3NG283500,
Pavir.3NG289100, Pavir.3NG290200, Pavir.3NG292300, Pavir.3NG299500, Pavir.3NG300300, Pavir.3NG304100, Pavir.3NG305900, Pavir.3NG306000, Pavir.3NG309900, Pavir.3NG310400, Pavir.3NG312400, Pavir.3NG314400, Pavir.3NG314500, Pavir.3NG316700, Pavir.3NG319100, Pavir.3NG328800, Pavir.4KG001100, Pavir.4KG002200, Pavir.4KG002300, Pavir.4KG002900, Pavir.4KG003000, Pavir.4KG011700, Pavir.4KG013600, Pavir.4KG017000, Pavir.4KG019700,
Pavir.4KG020200, Pavir.4KG020800, Pavir.4KG022500, Pavir.4KG025500, Pavir.4KG030200, Pavir.4KG032600, Pavir.4KG036900, Pavir.4KG039500, Pavir.4KG041300, Pavir.4KG041800, Pavir.4KG044800, Pavir.4KG045300, Pavir.4KG050400, Pavir.4KG053200, Pavir.4KG053400, Pavir.4KG053900, Pavir.4KG054500, Pavir.4KG062100, Pavir.4KG063800, Pavir.4KG071700, Pavir.4KG077100, Pavir.4KG077900, Pavir.4KG083400, Pavir.4KG084600, Pavir.4KG093600,
Pavir.4KG099000, Pavir.4KG107200, Pavir.4KG108300, Pavir.4KG113600, Pavir.4KG133700, Pavir.4KG134800, Pavir.4KG140600, Pavir.4KG152400, Pavir.4KG152600, Pavir.4KG154100, Pavir.4KG156000, Pavir.4KG158900, Pavir.4KG159100, Pavir.4KG171600, Pavir.4KG172100, Pavir.4KG179200, Pavir.4KG179300, Pavir.4KG192600, Pavir.4KG192700, Pavir.4KG195500, Pavir.4KG196000, Pavir.4KG196700, Pavir.4KG199400, Pavir.4KG203500, Pavir.4KG205600,
Pavir.4KG215900, Pavir.4KG217200, Pavir.4KG221300, Pavir.4KG222200, Pavir.4KG224200, Pavir.4KG225700, Pavir.4KG234600, Pavir.4KG236000, Pavir.4KG239600, Pavir.4KG241900, Pavir.4KG247500, Pavir.4KG248100, Pavir.4KG253000, Pavir.4KG253200, Pavir.4KG253300, Pavir.4KG254000, Pavir.4KG257900, Pavir.4KG264200, Pavir.4KG267800, Pavir.4KG269200, Pavir.4KG279600, Pavir.4KG285300, Pavir.4KG287700, Pavir.4KG298200, Pavir.4KG300000,
Pavir.4KG300300, Pavir.4KG304800, Pavir.4KG305600, Pavir.4KG307300, Pavir.4KG308300, Pavir.4KG309600, Pavir.4KG309700, Pavir.4KG315000, Pavir.4KG317100, Pavir.4KG317600, Pavir.4KG319000, Pavir.4KG325000, Pavir.4KG326300, Pavir.4KG327300, Pavir.4KG329700, Pavir.4KG330300, Pavir.4KG333300, Pavir.4KG338200, Pavir.4KG342200, Pavir.4KG343600, Pavir.4KG344100, Pavir.4KG344800, Pavir.4KG344900, Pavir.4KG350100, Pavir.4KG353200,
Pavir.4KG357300, Pavir.4KG360000, Pavir.4KG365600, Pavir.4KG366900, Pavir.4KG369500, Pavir.4KG370500, Pavir.4KG374300, Pavir.4KG374700, Pavir.4KG375100, Pavir.4KG375500, Pavir.4KG379200, Pavir.4KG383200, Pavir.4KG384000, Pavir.4KG385000, Pavir.4KG385400, Pavir.4KG385600, Pavir.4KG386800, Pavir.4KG387700, Pavir.4KG388000, Pavir.4KG389000, Pavir.4KG389700, Pavir.4KG392100, Pavir.4KG392200, Pavir.4KG394200, Pavir.4KG395600,
Pavir.4KG396000, Pavir.4KG396600, Pavir.4KG404500, Pavir.4KG404600, Pavir.4NG002500, Pavir.4NG003500, Pavir.4NG003600, Pavir.4NG007000, Pavir.4NG019600, Pavir.4NG020300, Pavir.4NG020400, Pavir.4NG021400, Pavir.4NG023300, Pavir.4NG027700, Pavir.4NG033600, Pavir.4NG035900, Pavir.4NG038500, Pavir.4NG041600, Pavir.4NG044200, Pavir.4NG057600, Pavir.4NG058800, Pavir.4NG060000, Pavir.4NG062500, Pavir.4NG062600, Pavir.4NG065500,
Pavir.4NG070100, Pavir.4NG073200, Pavir.4NG073300, Pavir.4NG076600, Pavir.4NG078600, Pavir.4NG079200, Pavir.4NG079700, Pavir.4NG079800, Pavir.4NG086200, Pavir.4NG087100, Pavir.4NG089200, Pavir.4NG090400, Pavir.4NG092900, Pavir.4NG094000, Pavir.4NG094700, Pavir.4NG098600, Pavir.4NG098700, Pavir.4NG106800, Pavir.4NG108600, Pavir.4NG110100, Pavir.4NG111500, Pavir.4NG112600, Pavir.4NG121500, Pavir.4NG121900, Pavir.4NG129200,
Pavir.4NG137400, Pavir.4NG140300, Pavir.4NG146700, Pavir.4NG164700, Pavir.4NG166500, Pavir.4NG169400, Pavir.4NG170600, Pavir.4NG171700, Pavir.4NG174200, Pavir.4NG175100, Pavir.4NG176700, Pavir.4NG180100, Pavir.4NG181100, Pavir.4NG181200, Pavir.4NG183000, Pavir.4NG184000, Pavir.4NG184200, Pavir.4NG184700, Pavir.4NG184900, Pavir.4NG186200, Pavir.4NG187900, Pavir.4NG190200, Pavir.4NG196400, Pavir.4NG196600, Pavir.4NG197800,
Pavir.4NG200400, Pavir.4NG202200, Pavir.4NG204000, Pavir.4NG212900, Pavir.4NG215300, Pavir.4NG215400, Pavir.4NG215500, Pavir.4NG228400, Pavir.4NG238200, Pavir.4NG240300, Pavir.4NG240600, Pavir.4NG240900, Pavir.4NG241200, Pavir.4NG242800, Pavir.4NG242900, Pavir.4NG243000, Pavir.4NG249900, Pavir.4NG254300, Pavir.4NG263300, Pavir.4NG264200, Pavir.4NG271900, Pavir.4NG279100, Pavir.4NG280200, Pavir.4NG280900, Pavir.4NG281400,
Pavir.4NG281500, Pavir.4NG284300, Pavir.4NG284400, Pavir.4NG286500, Pavir.4NG287500, Pavir.4NG287800, Pavir.4NG288600, Pavir.4NG288700, Pavir.4NG291800, Pavir.4NG291900, Pavir.4NG292400, Pavir.4NG292900, Pavir.4NG293700, Pavir.4NG297700, Pavir.4NG297900, Pavir.4NG316100, Pavir.4NG322800, Pavir.4NG325100, Pavir.4NG327400, Pavir.4NG328700, Pavir.4NG329400, Pavir.4NG331900, Pavir.4NG332000, Pavir.4NG332900, Pavir.4NG333500,
Pavir.4NG333700, Pavir.4NG337400, Pavir.4NG339500, Pavir.5KG000300, Pavir.5KG001400, Pavir.5KG003400, Pavir.5KG003900, Pavir.5KG005100, Pavir.5KG010800, Pavir.5KG011400, Pavir.5KG011500, Pavir.5KG013500, Pavir.5KG013600, Pavir.5KG014200, Pavir.5KG015700, Pavir.5KG019900, Pavir.5KG021400, Pavir.5KG026200, Pavir.5KG028600, Pavir.5KG031600, Pavir.5KG031800, Pavir.5KG032800, Pavir.5KG034000, Pavir.5KG036600, Pavir.5KG044100,
Pavir.5KG046200, Pavir.5KG048700, Pavir.5KG048800, Pavir.5KG049300, Pavir.5KG052000, Pavir.5KG052300, Pavir.5KG053300, Pavir.5KG054000, Pavir.5KG055400, Pavir.5KG056100, Pavir.5KG057300, Pavir.5KG058800, Pavir.5KG061000, Pavir.5KG065500, Pavir.5KG066000, Pavir.5KG069400, Pavir.5KG073200, Pavir.5KG075000, Pavir.5KG075300, Pavir.5KG076000, Pavir.5KG080800, Pavir.5KG081600, Pavir.5KG081700, Pavir.5KG084000, Pavir.5KG089600,
Pavir.5KG093300, Pavir.5KG093600, Pavir.5KG095900, Pavir.5KG096000, Pavir.5KG096400, Pavir.5KG097900, Pavir.5KG098000, Pavir.5KG099100, Pavir.5KG104500, Pavir.5KG107700, Pavir.5KG110300, Pavir.5KG112900, Pavir.5KG114200, Pavir.5KG115000, Pavir.5KG123200, Pavir.5KG126600, Pavir.5KG129600, Pavir.5KG139200, Pavir.5KG140900, Pavir.5KG144800, Pavir.5KG147100, Pavir.5KG147200, Pavir.5KG148500, Pavir.5KG153100, Pavir.5KG154000,
Pavir.5KG154100, Pavir.5KG154600, Pavir.5KG155700, Pavir.5KG156600, Pavir.5KG160300, Pavir.5KG160600, Pavir.5KG162700, Pavir.5KG164000, Pavir.5KG168800, Pavir.5KG168900, Pavir.5KG170400, Pavir.5KG172300, Pavir.5KG173200, Pavir.5KG176600, Pavir.5KG181400, Pavir.5KG182900, Pavir.5KG186000, Pavir.5KG186600, Pavir.5KG186700, Pavir.5KG187600, Pavir.5KG188000, Pavir.5KG193900, Pavir.5KG195000, Pavir.5KG197900, Pavir.5KG199300,
Pavir.5KG202500, Pavir.5KG202600, Pavir.5KG213400, Pavir.5KG213800, Pavir.5KG214100, Pavir.5KG214700, Pavir.5KG216700, Pavir.5KG217600, Pavir.5KG218900, Pavir.5KG222100, Pavir.5KG223200, Pavir.5KG232500, Pavir.5KG244600, Pavir.5KG245300, Pavir.5KG248200, Pavir.5KG267600, Pavir.5KG272800, Pavir.5KG273000, Pavir.5KG276900, Pavir.5KG277100, Pavir.5KG280300, Pavir.5KG280400, Pavir.5KG280600, Pavir.5KG283100, Pavir.5KG286300,
Pavir.5KG286500, Pavir.5KG289500, Pavir.5KG289700, Pavir.5KG289800, Pavir.5KG290300, Pavir.5KG290600, Pavir.5KG291500, Pavir.5KG296800, Pavir.5KG302400, Pavir.5KG313500, Pavir.5KG313600, Pavir.5KG315500, Pavir.5KG315600, Pavir.5KG315800, Pavir.5KG316200, Pavir.5KG317600, Pavir.5KG322900, Pavir.5KG323100, Pavir.5KG325000, Pavir.5KG327800, Pavir.5KG331000, Pavir.5KG331500, Pavir.5KG335400, Pavir.5KG338000, Pavir.5KG338100,
Pavir.5KG341500, Pavir.5KG341700, Pavir.5KG341800, Pavir.5KG342500, Pavir.5KG344300, Pavir.5KG344400, Pavir.5KG344500, Pavir.5KG353000, Pavir.5KG354000, Pavir.5KG356700, Pavir.5KG356800, Pavir.5KG358300, Pavir.5KG359500, Pavir.5KG361700, Pavir.5KG361900, Pavir.5KG363300, Pavir.5KG366800, Pavir.5KG368500, Pavir.5KG371400, Pavir.5KG376000, Pavir.5KG380400, Pavir.5KG385900, Pavir.5KG386900, Pavir.5KG389600, Pavir.5KG390800,
Pavir.5KG394000, Pavir.5KG394600, Pavir.5KG399700, Pavir.5KG399800, Pavir.5KG400800, Pavir.5KG405500, Pavir.5KG407900, Pavir.5KG409100, Pavir.5KG410200, Pavir.5KG417500, Pavir.5KG418400, Pavir.5KG418600, Pavir.5KG422100, Pavir.5KG422600, Pavir.5KG422900, Pavir.5KG426100, Pavir.5KG428500, Pavir.5KG433600, Pavir.5KG437700, Pavir.5KG438800, Pavir.5KG442000, Pavir.5KG443100, Pavir.5KG443300, Pavir.5KG443400, Pavir.5KG444300,
Pavir.5KG444800, Pavir.5KG447700, Pavir.5KG447800, Pavir.5KG450500, Pavir.5KG453600, Pavir.5KG456800, Pavir.5KG459200, Pavir.5KG460000, Pavir.5KG460300, Pavir.5KG463300, Pavir.5KG463400, Pavir.5KG464100, Pavir.5KG467900, Pavir.5KG470100, Pavir.5KG471200, Pavir.5KG475400, Pavir.5KG484100, Pavir.5KG485000, Pavir.5KG486700, Pavir.5KG489800, Pavir.5KG490200, Pavir.5KG490700, Pavir.5KG491300, Pavir.5KG494400, Pavir.5KG494500,
Pavir.5KG500100, Pavir.5KG501500, Pavir.5KG501900, Pavir.5KG506700, Pavir.5KG508400, Pavir.5KG522100, Pavir.5KG524800, Pavir.5KG525000, Pavir.5KG528100, Pavir.5KG537300, Pavir.5KG537400, Pavir.5KG538300, Pavir.5KG542300, Pavir.5KG544800, Pavir.5KG545900, Pavir.5KG555000, Pavir.5KG556800, Pavir.5KG556900, Pavir.5KG560000, Pavir.5KG561900, Pavir.5KG562400, Pavir.5KG563200, Pavir.5KG564500, Pavir.5KG565300, Pavir.5KG570700,
Pavir.5KG571100, Pavir.5KG574200, Pavir.5KG576300, Pavir.5KG581600, Pavir.5KG585800, Pavir.5KG589700, Pavir.5KG590500, Pavir.5KG596600, Pavir.5KG600300, Pavir.5KG600900, Pavir.5KG604800, Pavir.5KG612500, Pavir.5KG614400, Pavir.5KG619200, Pavir.5KG620100, Pavir.5KG620900, Pavir.5KG623200, Pavir.5KG625800, Pavir.5KG627300, Pavir.5KG627700, Pavir.5KG629000, Pavir.5KG629200, Pavir.5KG630900, Pavir.5KG633100, Pavir.5KG633300,
Pavir.5KG633800, Pavir.5KG634600, Pavir.5KG648600, Pavir.5KG650800, Pavir.5KG652500, Pavir.5KG653800, Pavir.5KG657300, Pavir.5KG659000, Pavir.5KG661400, Pavir.5KG664200, Pavir.5KG667600, Pavir.5KG669400, Pavir.5KG670500, Pavir.5KG671000, Pavir.5KG673400, Pavir.5KG680100, Pavir.5KG681300, Pavir.5KG684600, Pavir.5KG690300, Pavir.5KG692000, Pavir.5KG692300, Pavir.5KG696200, Pavir.5KG698400, Pavir.5KG699200, Pavir.5KG699600,
Pavir.5KG699800, Pavir.5KG701900, Pavir.5KG702000, Pavir.5KG702200, Pavir.5KG702500, Pavir.5KG702800, Pavir.5KG702900, Pavir.5KG706500, Pavir.5KG706900, Pavir.5KG708500, Pavir.5KG709700, Pavir.5KG710400, Pavir.5KG710500, Pavir.5KG710700, Pavir.5KG711300, Pavir.5KG714300, Pavir.5KG715000, Pavir.5KG715100, Pavir.5KG715300, Pavir.5KG716500, Pavir.5KG718200, Pavir.5KG722300, Pavir.5KG722400, Pavir.5KG722600, Pavir.5KG722700,
Pavir.5KG723100, Pavir.5KG723200, Pavir.5KG723700, Pavir.5KG723800, Pavir.5KG725000, Pavir.5KG725400, Pavir.5KG725900, Pavir.5KG729300, Pavir.5KG730100, Pavir.5KG732000, Pavir.5KG732500, Pavir.5KG739800, Pavir.5KG743000, Pavir.5KG748700, Pavir.5KG749500, Pavir.5KG750400, Pavir.5KG763000, Pavir.5KG763500, Pavir.5KG766200, Pavir.5KG768100, Pavir.5KG768700, Pavir.5KG771100, Pavir.5KG771200, Pavir.5KG771900, Pavir.5KG775200,
Pavir.5KG776500, Pavir.5KG778000, Pavir.5KG779400, Pavir.5KG781800, Pavir.5NG003600, Pavir.5NG007800, Pavir.5NG010700, Pavir.5NG013200, Pavir.5NG016000, Pavir.5NG018400, Pavir.5NG020400, Pavir.5NG021000, Pavir.5NG022800, Pavir.5NG024700, Pavir.5NG027900, Pavir.5NG028100, Pavir.5NG028500, Pavir.5NG030300, Pavir.5NG031600, Pavir.5NG031800, Pavir.5NG032200, Pavir.5NG034100, Pavir.5NG035300, Pavir.5NG039100, Pavir.5NG044800,
Pavir.5NG045900, Pavir.5NG046300, Pavir.5NG046400, Pavir.5NG048800, Pavir.5NG049100, Pavir.5NG049300, Pavir.5NG050100, Pavir.5NG051600, Pavir.5NG051800, Pavir.5NG056900, Pavir.5NG061500, Pavir.5NG063400, Pavir.5NG066000, Pavir.5NG067900, Pavir.5NG071600, Pavir.5NG071700, Pavir.5NG072300, Pavir.5NG074000, Pavir.5NG075500, Pavir.5NG075600, Pavir.5NG077100, Pavir.5NG079300, Pavir.5NG079400, Pavir.5NG081300, Pavir.5NG087300,
Pavir.5NG093500, Pavir.5NG095500, Pavir.5NG100000, Pavir.5NG102700, Pavir.5NG106300, Pavir.5NG108700, Pavir.5NG112100, Pavir.5NG112600, Pavir.5NG114000, Pavir.5NG116200, Pavir.5NG116700, Pavir.5NG117100, Pavir.5NG123500, Pavir.5NG124200, Pavir.5NG127800, Pavir.5NG128200, Pavir.5NG129700, Pavir.5NG130900, Pavir.5NG132000, Pavir.5NG140000, Pavir.5NG145800, Pavir.5NG147700, Pavir.5NG147800, Pavir.5NG149300, Pavir.5NG149900,
Pavir.5NG150200, Pavir.5NG150400, Pavir.5NG151500, Pavir.5NG154100, Pavir.5NG154900, Pavir.5NG155300, Pavir.5NG155700, Pavir.5NG156400, Pavir.5NG157200, Pavir.5NG159400, Pavir.5NG159500, Pavir.5NG160900, Pavir.5NG161800, Pavir.5NG163900, Pavir.5NG164100, Pavir.5NG171600, Pavir.5NG175700, Pavir.5NG176300, Pavir.5NG182600, Pavir.5NG184900, Pavir.5NG188000, Pavir.5NG188700, Pavir.5NG191100, Pavir.5NG191300, Pavir.5NG191500,
Pavir.5NG194200, Pavir.5NG195100, Pavir.5NG195900, Pavir.5NG198000, Pavir.5NG198800, Pavir.5NG199100, Pavir.5NG200500, Pavir.5NG200700, Pavir.5NG201000, Pavir.5NG202000, Pavir.5NG202200, Pavir.5NG204800, Pavir.5NG205500, Pavir.5NG209900, Pavir.5NG210500, Pavir.5NG210800, Pavir.5NG212900, Pavir.5NG220400, Pavir.5NG222600, Pavir.5NG228400, Pavir.5NG240300, Pavir.5NG246300, Pavir.5NG246400, Pavir.5NG247900, Pavir.5NG254300,
Pavir.5NG255100, Pavir.5NG261900, Pavir.5NG263300, Pavir.5NG265500, Pavir.5NG268200, Pavir.5NG269100, Pavir.5NG269200, Pavir.5NG271700, Pavir.5NG276900, Pavir.5NG278200, Pavir.5NG281600, Pavir.5NG282600, Pavir.5NG286800, Pavir.5NG293600, Pavir.5NG295000, Pavir.5NG296800, Pavir.5NG297200, Pavir.5NG297700, Pavir.5NG299800, Pavir.5NG300500, Pavir.5NG307100, Pavir.5NG318800, Pavir.5NG328200, Pavir.5NG328300, Pavir.5NG329200,
Pavir.5NG330100, Pavir.5NG331500, Pavir.5NG344000, Pavir.5NG344600, Pavir.5NG349100, Pavir.5NG361700, Pavir.5NG366500, Pavir.5NG371800, Pavir.5NG372600, Pavir.5NG375100, Pavir.5NG375600, Pavir.5NG384100, Pavir.5NG384400, Pavir.5NG387200, Pavir.5NG390600, Pavir.5NG393000, Pavir.5NG395900, Pavir.5NG397300, Pavir.5NG402900, Pavir.5NG404300, Pavir.5NG404500, Pavir.5NG404700, Pavir.5NG406700, Pavir.5NG408400, Pavir.5NG409000,
Pavir.5NG414200, Pavir.5NG417700, Pavir.5NG421000, Pavir.5NG423200, Pavir.5NG424000, Pavir.5NG432300, Pavir.5NG433800, Pavir.5NG433900, Pavir.5NG440000, Pavir.5NG444200, Pavir.5NG444300, Pavir.5NG447900, Pavir.5NG449800, Pavir.5NG453900, Pavir.5NG454700, Pavir.5NG457500, Pavir.5NG457600, Pavir.5NG458600, Pavir.5NG463600, Pavir.5NG463900, Pavir.5NG464400, Pavir.5NG464500, Pavir.5NG465200, Pavir.5NG469700, Pavir.5NG479100,
Pavir.5NG481600, Pavir.5NG484000, Pavir.5NG484700, Pavir.5NG484800, Pavir.5NG490000, Pavir.5NG490700, Pavir.5NG491000, Pavir.5NG493900, Pavir.5NG494700, Pavir.5NG494800, Pavir.5NG500100, Pavir.5NG500200, Pavir.5NG504500, Pavir.5NG504700, Pavir.5NG505000, Pavir.5NG506000, Pavir.5NG512000, Pavir.5NG515400, Pavir.5NG519000, Pavir.5NG525700, Pavir.5NG525800, Pavir.5NG526400, Pavir.5NG526500, Pavir.5NG527100, Pavir.5NG528100,
Pavir.5NG528400, Pavir.5NG537400, Pavir.5NG538700, Pavir.5NG546300, Pavir.5NG549200, Pavir.5NG551200, Pavir.5NG551300, Pavir.5NG552600, Pavir.5NG552800, Pavir.5NG554500, Pavir.5NG554700, Pavir.5NG558600, Pavir.5NG560200, Pavir.5NG560400, Pavir.5NG560700, Pavir.5NG565800, Pavir.5NG571200, Pavir.5NG571500, Pavir.5NG571600, Pavir.5NG572700, Pavir.5NG574100, Pavir.5NG581500, Pavir.5NG582400, Pavir.5NG584100, Pavir.5NG584400,
Pavir.5NG584500, Pavir.5NG585600, Pavir.5NG587500, Pavir.5NG592100, Pavir.5NG593700, Pavir.5NG597200, Pavir.5NG597500, Pavir.5NG598200, Pavir.5NG601800, Pavir.5NG602800, Pavir.5NG603100, Pavir.5NG604300, Pavir.5NG604900, Pavir.5NG605000, Pavir.5NG605100, Pavir.5NG605800, Pavir.5NG606000, Pavir.5NG609900, Pavir.5NG611700, Pavir.5NG612500, Pavir.5NG612700, Pavir.5NG614500, Pavir.5NG617500, Pavir.5NG618800, Pavir.5NG622100,
Pavir.5NG630500, Pavir.5NG630700, Pavir.5NG630800, Pavir.5NG632600, Pavir.5NG634600, Pavir.5NG634700, Pavir.5NG639300, Pavir.5NG640200, Pavir.5NG644200, Pavir.5NG645800, Pavir.6KG002500, Pavir.6KG007800, Pavir.6KG013100, Pavir.6KG021100, Pavir.6KG022200, Pavir.6KG023200, Pavir.6KG023300, Pavir.6KG024500, Pavir.6KG025500, Pavir.6KG028200, Pavir.6KG028300, Pavir.6KG031800, Pavir.6KG032800, Pavir.6KG034600, Pavir.6KG034700,
Pavir.6KG035400, Pavir.6KG037800, Pavir.6KG039500, Pavir.6KG039600, Pavir.6KG043700, Pavir.6KG044000, Pavir.6KG046700, Pavir.6KG050700, Pavir.6KG051000, Pavir.6KG052200, Pavir.6KG052900, Pavir.6KG053000, Pavir.6KG065700, Pavir.6KG065800, Pavir.6KG067500, Pavir.6KG069200, Pavir.6KG070200, Pavir.6KG070900, Pavir.6KG075000, Pavir.6KG078100, Pavir.6KG080300, Pavir.6KG082800, Pavir.6KG087000, Pavir.6KG094000, Pavir.6KG099900,
Pavir.6KG100900, Pavir.6KG104100, Pavir.6KG106100, Pavir.6KG107300, Pavir.6KG111300, Pavir.6KG113400, Pavir.6KG113500, Pavir.6KG118000, Pavir.6KG121000, Pavir.6KG127300, Pavir.6KG127400, Pavir.6KG127600, Pavir.6KG132300, Pavir.6KG132400, Pavir.6KG133100, Pavir.6KG136000, Pavir.6KG136200, Pavir.6KG136500, Pavir.6KG144900, Pavir.6KG157600, Pavir.6KG169900, Pavir.6KG173400, Pavir.6KG175200, Pavir.6KG182300, Pavir.6KG183000
